Organism: Mycobacterium syngnathidarum. Proteins placed by automatic annotation (unreviewed entries).

Sub-pathway: L-tryptophan from chorismate
Step 1 of 5: anthranilate synthase (EC 4.1.3.27). Genes: trpE (BKG61_03860, A0A1S1KKM1)
  chorismate + L-glutamine = anthranilate + pyruvate + L-glutamate + H(+) [RHEA:21732]
Step 3 of 5: phosphoribosylanthranilate isomerase (EC 5.3.1.24); 1-(5-phosphoribosyl)-5-[(5-phosphoribosylamino)methylideneamino]imidazole-4-carboxamide isomerase (EC 5.3.1.16). Genes: priA (BKG61_03810, A0A1S1KH52)
  N-(5-phospho-beta-D-ribosyl)anthranilate = 1-(2-carboxyphenylamino)-1-deoxy-D-ribulose 5-phosphate [RHEA:21540]
  1-(5-phospho-beta-D-ribosyl)-5-[(5-phospho-beta-D-ribosylamino)methylideneamino]imidazole-4-carboxamide = 5-[(5-phospho-1-deoxy-D-ribulos-1-ylimino)methylamino]-1-(5-phospho-beta-D-ribosyl)imidazole-4-carboxamide [RHEA:15469]
Step 4 of 5: indole-3-glycerol-phosphate synthase (EC 4.1.1.48). Genes: trpC (BKG61_03870, A0A1Q9WD24)
  1-(2-carboxyphenylamino)-1-deoxy-D-ribulose 5-phosphate + H(+) = (1S,2R)-1-C-(indol-3-yl)glycerol 3-phosphate + CO2 + H2O [RHEA:23476]
Step 5 of 5: tryptophan synthase (EC 4.2.1.20). Genes: trpB (BKG61_03875, A0A1S1KH68), trpA (BKG61_03880, A0A1S1KQV2)
  (1S,2R)-1-C-(indol-3-yl)glycerol 3-phosphate + L-serine = D-glyceraldehyde 3-phosphate + L-tryptophan + H2O [RHEA:10532]

Pathway: L-tryptophan biosynthesis (amino-acid biosynthesis) in Mycobacterium syngnathidarum.
